Aminoacyl-tRNA biosynthesis - Bacillus aquiflavi
KEGG pathway baqu00970
Organism: Bacillus aquiflavi (Prokaryotes > Bacteria > Bacilli > Bacillus)
Projected from a reference pathway through KEGG orthologs, so not all of it need apply to this organism.
Only part of this genome's gene assignments is listed here.
Class: Genetic Information Processing > Translation

## Reactions
L-Tyrosine => L-Tyrosyl-tRNA(Tyr). ATP + L-Tyrosine + tRNA(Tyr) <=> AMP + Diphosphate + L-Tyrosyl-tRNA(Tyr) (R02918, EC 6.1.1.1). Catalysed by tyrosyl-tRNA synthetase: tyrS (K6959_12985).
L-Alanine => L-Alanyl-tRNA. ATP + L-Alanine + tRNA(Ala) <=> AMP + Diphosphate + L-Alanyl-tRNA (R03038, EC 6.1.1.7). Catalysed by alanyl-tRNA synthetase: alaS (K6959_11555).
L-Arginine => L-Arginyl-tRNA(Arg). ATP + L-Arginine + tRNA(Arg) <=> AMP + Diphosphate + L-Arginyl-tRNA(Arg) (R03646, EC 6.1.1.19). Catalysed by arginyl-tRNA synthetase: argS (K6959_15370).
L-Asparagine => L-Asparaginyl-tRNA(Asn). ATP + L-Asparagine + tRNA(Asn) <=> AMP + Diphosphate + L-Asparaginyl-tRNA(Asn) (R03648, EC 6.1.1.22). Catalysed by asparaginyl-tRNA synthetase: asnS (K6959_09730), K6959_16045.
L-Asparaginyl-tRNA(Asn) => L-Aspartyl-tRNA(Asn). L-Asparaginyl-tRNA(Asn) + L-Glutamate + Orthophosphate + ADP <=> L-Aspartyl-tRNA(Asn) + L-Glutamine + ATP + H2O (R04212, EC 6.3.5.6). Catalysed by aspartyl-tRNA(Asn)/glutamyl-tRNA(Gln) amidotransferase subunit A: gatA (K6959_01165); aspartyl-tRNA(Asn)/glutamyl-tRNA(Gln) amidotransferase subunit B: gatB (K6959_01170); aspartyl-tRNA(Asn)/glutamyl-tRNA(Gln) amidotransferase subunit C: gatC (K6959_01160).
Glutaminyl-tRNA => L-Glutamyl-tRNA(Gln). Glutaminyl-tRNA + L-Glutamate + Orthophosphate + ADP <=> L-Glutamyl-tRNA(Gln) + L-Glutamine + ATP + H2O (R03905, EC 6.3.5.7). Catalysed by aspartyl-tRNA(Asn)/glutamyl-tRNA(Gln) amidotransferase subunit A: gatA; aspartyl-tRNA(Asn)/glutamyl-tRNA(Gln) amidotransferase subunit B: gatB; aspartyl-tRNA(Asn)/glutamyl-tRNA(Gln) amidotransferase subunit C: gatC.
Glycine => Glycyl-tRNA(Gly). ATP + Glycine + tRNA(Gly) <=> AMP + Diphosphate + Glycyl-tRNA(Gly) (R03654, EC 6.1.1.14). Catalysed by glycyl-tRNA synthetase alpha chain: glyQ (K6959_11190).
L-Histidine => L-Histidyl-tRNA(His). ATP + L-Histidine + tRNA(His) <=> AMP + Diphosphate + L-Histidyl-tRNA(His) (R03655, EC 6.1.1.21). Catalysed by histidyl-tRNA synthetase: hisS (K6959_11715).
L-Isoleucine => L-Isoleucyl-tRNA(Ile). ATP + L-Isoleucine + tRNA(Ile) <=> AMP + Diphosphate + L-Isoleucyl-tRNA(Ile) (R03656, EC 6.1.1.5). Catalysed by isoleucyl-tRNA synthetase: ileS (K6959_05545).
L-Leucine => L-Leucyl-tRNA. ATP + L-Leucine + tRNA(Leu) <=> AMP + Diphosphate + L-Leucyl-tRNA (R03657, EC 6.1.1.4). Catalysed by leucyl-tRNA synthetase: leuS (K6959_13260).
L-Lysine => L-Lysyl-tRNA. ATP + L-Lysine + tRNA(Lys) <=> AMP + Diphosphate + L-Lysyl-tRNA (R03658, EC 6.1.1.6). Catalysed by lysyl-tRNA synthetase, class II: lysS (K6959_17180).
L-Methionine => L-Methionyl-tRNA. ATP + L-Methionine + tRNA(Met) <=> AMP + Diphosphate + L-Methionyl-tRNA (R03659, EC 6.1.1.10). Catalysed by methionyl-tRNA synthetase: metG (K6959_16955).
L-Methionyl-tRNA + 10-Formyltetrahydrofolate <=> Tetrahydrofolate + N-Formylmethionyl-tRNA (R03940, EC 2.1.2.9). Catalysed by methionyl-tRNA formyltransferase: fmt (K6959_05710).
L-Phenylalanine => L-Phenylalanyl-tRNA(Phe). ATP + L-Phenylalanine + tRNA(Phe) <=> AMP + Diphosphate + L-Phenylalanyl-tRNA(Phe) (R03660, EC 6.1.1.20). Catalysed by phenylalanyl-tRNA synthetase alpha chain: pheS (K6959_12550); phenylalanyl-tRNA synthetase beta chain: pheT (K6959_12545).
L-Proline => L-Prolyl-tRNA(Pro). ATP + L-Proline + tRNA(Pro) <=> AMP + Diphosphate + L-Prolyl-tRNA(Pro) (R03661, EC 6.1.1.15). Catalysed by prolyl-tRNA synthetase: K6959_06060.
L-Serine => L-Seryl-tRNA(Ser). ATP + L-Serine + tRNA(Ser) <=> AMP + Diphosphate + L-Seryl-tRNA(Ser) (R03662, EC 6.1.1.11). Catalysed by seryl-tRNA synthetase: serS (K6959_16825).
L-Threonine => L-Threonyl-tRNA(Thr). ATP + L-Threonine + tRNA(Thr) <=> AMP + Diphosphate + L-Threonyl-tRNA(Thr) (R03663, EC 6.1.1.3). Catalysed by threonyl-tRNA synthetase: thrS (K6959_08685), thrS (K6959_09440), thrS (K6959_12635).
L-Tryptophan => L-Tryptophanyl-tRNA(Trp). ATP + L-Tryptophan + tRNA(Trp) <=> AMP + Diphosphate + L-Tryptophanyl-tRNA(Trp) (R03664, EC 6.1.1.2). Catalysed by tryptophanyl-tRNA synthetase: trpS (K6959_04100).
L-Aspartate => L-Aspartyl-tRNA(Asp). tRNA(Asp) + L-Aspartate + ATP <=> L-Aspartyl-tRNA(Asp) + Diphosphate + AMP (R05577, EC 6.1.1.12). Catalysed by aspartyl-tRNA synthetase: aspS (K6959_11710).
L-Serine => L-Seryl-tRNA(Sec). ATP + L-Serine + tRNA(Sec) <=> AMP + Diphosphate + L-Seryl-tRNA(Sec) (R08218, EC 6.1.1.11). Catalysed by seryl-tRNA synthetase: serS.
L-Seryl-tRNA(Sec) => L-Selenocysteinyl-tRNA(Sec). L-Seryl-tRNA(Sec) + Selenophosphoric acid <=> L-Selenocysteinyl-tRNA(Sec) + Orthophosphate (R08219, EC 2.9.1.1). Catalysed by L-seryl-tRNA(Ser) seleniumtransferase: selA (K6959_06980).

## Other genes on the map
K6959_17770: tRNA-Asn [K14220]
K6959_13475: tRNA-Ile [K14227]
K6959_02725: tRNA-Met [K14230]
